Biotin metabolism - Bradysia coprophila
KEGG pathway bcoo00780
Organism: Bradysia coprophila (Eukaryotes > Animals > Insects > Diptera)
Derived from the reference map by orthology, which does not show that the pathway is active here.
Class: Metabolism > Metabolism of cofactors and vitamins

Reactions:
- Malonyl-[acp] methyl ester => 3-Ketoglutaryl-[acp] methyl ester. Malonyl-[acp] methyl ester + Malonyl-[acyl-carrier protein] <=> 3-Ketoglutaryl-[acp] methyl ester + CO2 + Acyl-carrier protein (R10115, EC 2.3.1.179). Catalysed by 3-oxoacyl-[acyl-carrier-protein] synthase II: 119076474.
- Glutaryl-[acp] methyl ester => 3-Ketopimeloyl-[acp] methyl ester. Glutaryl-[acp] methyl ester + Malonyl-[acyl-carrier protein] <=> 3-Ketopimeloyl-[acp] methyl ester + CO2 + Acyl-carrier protein (R10119, EC 2.3.1.179). Catalysed by 3-oxoacyl-[acyl-carrier-protein] synthase II: 119076474.
- Pimeloyl-[acyl-carrier protein] => 8-Amino-7-oxononanoate. Pimeloyl-[acyl-carrier protein] + L-Alanine <=> 8-Amino-7-oxononanoate + Acyl-carrier protein + CO2 (R10124, EC 2.3.1.47). Catalysed by 8-amino-7-oxononanoate synthase: 119073970, 119077036.
- Pimeloyl-CoA => 8-Amino-7-oxononanoate. Pimeloyl-CoA + L-Alanine <=> 8-Amino-7-oxononanoate + CoA + CO2 (R03210, EC 2.3.1.47). Catalysed by 8-amino-7-oxononanoate synthase: 119073970, 119077036.
- Biotin => Biotinyl-5'-AMP. ATP + Biotin <=> Diphosphate + Biotinyl-5'-AMP (R01074, EC 6.3.4.10, 6.3.4.11, 6.3.4.15, 6.3.4.9). Catalysed by biotin---protein ligase: Hcs (119074323).
- Biotinyl-5'-AMP => Holo-[carboxylase]. Biotinyl-5'-AMP + Apo-[carboxylase] <=> AMP + Holo-[carboxylase] (R05145, EC 6.3.4.10, 6.3.4.11, 6.3.4.15, 6.3.4.9). Catalysed by biotin---protein ligase: Hcs.
